Pathway: Hedgehog signaling pathway - fly - Sciurus carolinensis (gray squirrel)
KEGG pathway ncar04341
Organism: Sciurus carolinensis (gray squirrel) (Eukaryotes > Animals > Mammals > Rodents)
The steps and any description are KEGG's general ones. This genome's genes are matched to them by orthology.
Class: Environmental Information Processing > Signal transduction

Interactions and regulation (reference wiring, genes placed by orthology):
* Ptch1 inhibits Smo.
* Smurf1/Smurf2 activates Ptch1.
* Stk36 inhibits Sufu.
* Grk5/Grk6/Grk4 activates Smo by phosphorylation.
* Prkaca/Prkacb activates Smo by phosphorylation.
* Csnk1a1 group (Csnk1a1, Csnk1g2, Csnk1g1, Csnk1g3, Csnk1e, 124961975 [CSNK1A], 124982688 [CSNK1A]) activates Smo by phosphorylation.

Genes:
* Gsk3b (124992642): LOW QUALITY PROTEIN: glycogen synthase kinase-3 beta-like [K03083; EC 2.7.11.26]
* 124961935: S-phase kinase-associated protein 1 [K03094]
* 124964174: S-phase kinase-associated protein 1-like [K03094]
* 124965809: S-phase kinase-associated protein 1-like [K03094]
* 124971813: S-phase kinase-associated protein 1-like [K03094]
* Skp1 (124986638): S-phase kinase-associated protein 1 [K03094]
* 124977175: LOW QUALITY PROTEIN: cullin-1-like [K03347]
* Cul1 (124990585): cullin-1 [K03347]
* Btrc (124984846): F-box/WD repeat-containing protein 1A isoform X1 [K03362]
* Fbxw11 (124986260): F-box/WD repeat-containing protein 11 isoform X1 [K03362]
* Rbx1 (124983356): E3 ubiquitin-protein ligase RBX1 [K03868; EC 2.3.2.32]
* Cul3 (124979645): cullin-3 [K03869]
* Prkaca (124969119): cAMP-dependent protein kinase catalytic subunit alpha isoform X1 [K04345; EC 2.7.11.11]
* Prkacb (124985819): cAMP-dependent protein kinase catalytic subunit beta isoform X1 [K04345; EC 2.7.11.11]
* Bmp4 (124976922): bone morphogenetic protein 4 [K04662]
* Smurf1 (124970152): E3 ubiquitin-protein ligase SMURF1 isoform X1 [K04678; EC 2.3.2.26]
* Smurf2 (124979768): E3 ubiquitin-protein ligase SMURF2 isoform X1 [K04678; EC 2.3.2.26]
* Ptch1 (124965298): patched 1 [K06225]
* Smo (124991730): smoothened [K06226]
* Stk36 (124980675): serine/threonine-protein kinase 36 isoform X1 [K06228; EC 2.7.11.1]
* Sufu (124984877): suppressor of fused [K06229]
* Grk5 (124984553): G protein-coupled receptor kinase 5 isoform X1 [K08291; EC 2.7.11.16]
* Grk6 (124986734): G protein-coupled receptor kinase 6 isoform X1 [K08291; EC 2.7.11.16]
* Grk4 (124994901): G protein-coupled receptor kinase 4-like isoform X1 [K08291; EC 2.7.11.16]
* 124961975: casein kinase I-like [K08957; EC 2.7.11.1]
* 124982688: casein kinase I-like [K08957; EC 2.7.11.1]
* Csnk1a1 (124986275): casein kinase I isoform X1 [K08957; EC 2.7.11.1]
* Csnk1g2 (124968610): casein kinase I isoform X1 [K08958; EC 2.7.11.1]
* Csnk1g1 (124971841): casein kinase I isoform X1 [K08958; EC 2.7.11.1]
* Csnk1g3 (124986610): casein kinase I isoform X1 [K08958; EC 2.7.11.1]
* Csnk1e (124982481): casein kinase I isoform X1 [K08960; EC 2.7.11.1]
* 124974045: speckle-type POZ protein-like [K10523]
* Spop (124979942): speckle-type POZ protein [K10523]
* Spopl (124980263): speckle-type POZ protein-like isoform X1 [K10523]
* 124994221: LOW QUALITY PROTEIN: speckle-type POZ protein-like [K10523]
* Hhat (124961061): protein-cysteine N-palmitoyltransferase HHAT [K24678; EC 2.3.1.-]
* Disp1 (124962223): protein dispatched 1 [K24680]
